L-rhamnose degradation in Brenneria roseae subsp. americana

Class: Carbohydrate degradation. Proteins placed by automatic annotation (unreviewed entries).

Sub-pathway: glycerone phosphate from L-rhamnose
Step 1 of 3: L-rhamnose isomerase (EC 5.3.1.14). Genes: rhaA (B4923_08355, A0A2U1TUX6)
  L-rhamnopyranose = L-rhamnulose [RHEA:23160]
Step 2 of 3: rhamnulokinase (EC 2.7.1.5). Genes: rhaB (B4923_08360, A0A2U1TUY5)
  L-rhamnulose + ATP = L-rhamnulose 1-phosphate + ADP + H(+) [RHEA:20117]
Step 3 of 3: rhamnulose-1-phosphate aldolase (EC 4.1.2.19). Genes: rhaD (B4923_08350, A0A2U1TV11)
  L-rhamnulose 1-phosphate = (S)-lactaldehyde + dihydroxyacetone phosphate [RHEA:19689]
